# Graft-versus-host disease - Rattus norvegicus (rat)
KEGG pathway rno05332
Organism: Rattus norvegicus (rat) (Eukaryotes > Animals > Mammals > Rodents)
Projected from a reference pathway through KEGG orthologs, so not all of it need apply to this organism.
Class: Human Diseases > Immune disease

Graft-versus-host disease (GVHD) is a lethal complication of allogeneic hematopoietic stem cell transplantation (HSCT) where immunocompetent donor T cells attack the genetically disparate host cells. GVHD pathophysiology can be summerized in a three-step process. Step 1 involves the development of an inflammatory milieu resulting from damage in the host tissues induced by the preparative chemotherapy or radiotherapy regimen. Damaged tissues secrete inflammatory cytokines, including interleukin 1 (IL-1), and tumor necrosis factor (TNF-alpha ). During step 2, antigen-presenting cells (APCs) trigger the activation of donor-derived T cells, which induce further T-cell expansion, induce cytotoxic T lymphocytes (CTL) and natural killer (NK) cells responses and prime additional mononuclear phagocytes to produce TNF-alpha and IL-1. Also, nitric oxide (NO) is produced by activated macrophages, and it may contribute to the tissue damage seen during step 3. During step 3, the effector phase, activated CTL and NK cells mediate cytotoxicity against target host cells through Fas-Fas ligand interactions and perforin-granzyme B.

## Interactions and regulation (reference wiring, genes placed by orthology)
  Key: -> activation, -| inhibition, => induced expression, =| repressed expression, --- binding, -+- dissociation, ..> indirect effect, -/- lost interaction, ... state change.
  Faslg -> Fas
  Cd80/Cd86 -> Cd28
  RT1-M3-1 group (RT1-M3-1, RT1-N3, RT1-O1, RT1-A1, RT1-A2, RT1-M2, RT1-M1-4, RT1-S3, RT1-M4, RT1-A3, RT1-N2, RT1-M6-2, RT1-M6-1, RT1-M1-2, RT1-M5, H2-q7-ps1, RT1-M1-5, H2-m10.6l, RT1-O1l1, RT1-CE12, RT1-CE1, RT1-CE5, RT1-T24-1, RT1-CE7, RT1-T18, RT1-CE14, RT1-CE2, RT1-CE4, RT1-T24-4, RT1-M10-ps1, RT1-T24-3, RT1-CE15, RT1-CE13, RT1-CE11, RT1-CE10, RT1-CE3, RT1-CE16) -/- Kir3dl1/Klrc1/Klrd1

## Genes
  Gzmb (171528): granzyme B precursor [K01353; EC 3.4.21.79]
  Tnf (24835): tumor necrosis factor [K03156]
  Il1a (24493): interleukin-1 alpha [K04383]
  Faslg (25385): tumor necrosis factor ligand superfamily member 6 [K04389]
  Fas (246097): tumor necrosis factor receptor superfamily member 6 precursor [K04390]
  Il1b (24494): interleukin-1 beta [K04519]
  Ifng (25712): interferon gamma precursor [K04687]
  Il6 (24498): interleukin-6 precursor [K05405]
  Cd80 (25408): T-lymphocyte activation antigen CD80 [K05412]
  Cd86 (56822): T-lymphocyte activation antigen CD86 precursor [K05413]
  Il2 (116562): interleukin-2 precursor [K05429]
  Cd28 (25660): T-cell-specific surface glycoprotein CD28 precursor [K06470]
  Klrd1 (25110): natural killer cells antigen CD94 [K06516]
  Klrc1 (29683): killer cell lectin-like receptor subfamily C, member 1 [K06541]
  H2-m10.6l (102546590): patr class I histocompatibility antigen, A-126 alpha chain-like [K06751]
  RT1-O1l1 (120093125): H-2 class I histocompatibility antigen, Q7 alpha chain-like [K06751]
  RT1-M3-1 (24747): RT1 class Ib, locus M3-1 precursor [K06751]
  RT1-N3 (24750): RT1 class Ib, locus N3 [K06751]
  RT1-O1 (24751): RT1 class Ib, locus O1 [K06751]
  RT1-A1 (24973): RT1 class Ia, locus A1 precursor [K06751]
  RT1-A2 (24974): RT1 class Ia, locus A2 precursor [K06751]
  RT1-M2 (24988): RT1 class Ib, locus M2 precursor [K06751]
  RT1-M1-4 (294213): RT1 class I, locus M1, gene 4 precursor [K06751]
  RT1-S3 (294228): RT1 class Ib, locus S3 precursor [K06751]
  RT1-M4 (309584): RT1 class Ib, locus M4 precursor [K06751]
  RT1-CE12 (309600): RT1 class I, locus CE12 precursor [K06751]
  RT1-CE1 (309603): RT1 class I, locus CE1 precursor [K06751]
  RT1-CE5 (309607): RT1 class I, locus CE5 isoform 1 precursor [K06751]
  RT1-A3 (309627): RT1 class I, locus A3 precursor [K06751]
  RT1-N2 (360323): RT1 class Ib, locus N2 precursor [K06751]
  RT1-T24-1 (361787): RT1 class I, locus T24, gene 1 isoform 1 [K06751]
  RT1-M6-2 (365527): RT1 class I, locus M6, gene 2 precursor [K06751]
  RT1-CE7 (368153): RT1 class I, locus CE7 precursor [K06751]
  RT1-T18 (406194): RT1 class Ib, locus T18 precursor [K06751]
  RT1-CE14 (414270): RT1 class I, locus CE14 isoform 1 precursor [K06751]
  RT1-CE2 (414779): RT1 class I, locus CE2 precursor [K06751]
  RT1-CE4 (414783): RT1 class I, locus CE4 precursor [K06751]
  RT1-T24-4 (414784): RT1 class I, locus T24, gene 4 [K06751]
  RT1-M6-1 (414785): RT1 class I, locus M6, gene 1 precursor [K06751]
  RT1-M1-2 (414786): RT1 class I, locus M1, gene 2 precursor [K06751]
  RT1-M10-ps1 (414787): RT1 class I, locus M10, gene 1 precursor [K06751]
  RT1-T24-3 (414788): RT1 class I, locus T24, gene 3 [K06751]
  RT1-CE15 (414789): RT1 class I, locus CE15 precursor [K06751]
  RT1-CE13 (414790): RT1 class I, locus CE13 precursor [K06751]
  RT1-CE11 (414791): RT1 class I, locus CE11 precursor [K06751]
  RT1-CE10 (414792): RT1 class I, locus CE10 precursor [K06751]
  RT1-CE3 (414793): RT1 class I, locus CE3 precursor [K06751]
  RT1-CE16 (414819): RT1 class I, locus CE16 precursor [K06751]
  RT1-M5 (499400): RT1 class Ib, locus M5 isoform 2 precursor [K06751]
  H2-q7-ps1 (499402): LOW QUALITY PROTEIN: H-2 class I histocompatibility antigen, Q7 alpha chain-like [K06751]
  RT1-M1-5 (680842): RT1 class I, M1, gene 5 precursor [K06751]
  RT1-Db2 (24981): RT1 class II, locus Db2 precursor [K06752]
  RT1-DOa (24984): RT1 class II, locus DOa precursor [K06752]
  RT1-Ha (24986): RT1 class II, locus Ha precursor [K06752]
  RT1-Da (294269): RT1 class II, locus Da precursor [K06752]
  RT1-Db1 (294270): rano class II histocompatibility antigen, D-1 beta chain precursor [K06752]
  RT1-DMb (294273): RT1 class II, DM beta precursor [K06752]
  RT1-DMa (294274): RT1 class II, DM alpha precursor [K06752]
  RT1-Ba (309621): rano class II histocompatibility antigen, B alpha chain precursor [K06752]
  RT1-Bb (309622): rano class II histocompatibility antigen, B-1 beta chain precursor [K06752]
  RT1-DOb (365542): RT1 class II, DO beta isoform 1 [K06752]
  Prf1 (50669): perforin-1 precursor [K07818]
  Kir3dl1 (353253): killer cell immunoglobulin-like receptor 3DL1 precursor [K07980]
